# Pathogenic Escherichia coli infection - Candidatus Schneideria nysicola
KEGG pathway sny05130
Organism: Candidatus Schneideria nysicola (Prokaryotes > Bacteria > Enterobacteria > Schneideria)
Derived from the reference map by orthology, which does not show that the pathway is active here.
Class: Human Diseases > Infectious disease: bacterial

Genes
gap (KEC38_00275): type I glyceraldehyde-3-phosphate dehydrogenase [K00134; EC 1.2.1.12]
